Organism: Microcella frigidaquae. Proteins placed by automatic annotation (unreviewed entries).

Sub-pathway: 2-hydroxy-3-oxobutyl phosphate from D-ribulose 5-phosphate
Step 1 of 1: 3,4-dihydroxy-2-butanone-4-phosphate synthase (EC 4.1.99.12); GTP cyclohydrolase II (EC 3.5.4.25). Genes: ribA (BJ959_001954, A0A840XPF4)
  D-ribulose 5-phosphate = (2S)-2-hydroxy-3-oxobutyl phosphate + formate + H(+) [RHEA:18457]
  GTP + 4 H2O = 2,5-diamino-6-hydroxy-4-(5-phosphoribosylamino)-pyrimidine + formate + 2 phosphate + 3 H(+) [RHEA:23704]

Sub-pathway: 5-amino-6-(D-ribitylamino)uracil from GTP
Step 2 of 4: diaminohydroxyphosphoribosylaminopyrimidine deaminase (EC 3.5.4.26); 5-amino-6-(5-phosphoribosylamino)uracil reductase (EC 1.1.1.193). Genes: BJ959_001956 (A0A840X7V5)
  2,5-diamino-6-hydroxy-4-(5-phosphoribosylamino)-pyrimidine + H2O + H(+) = 5-amino-6-(5-phospho-D-ribosylamino)uracil + NH4(+) [RHEA:21868]
  5-amino-6-(5-phospho-D-ribitylamino)uracil + NADP(+) = 5-amino-6-(5-phospho-D-ribosylamino)uracil + NADPH + H(+) [RHEA:17845]

Sub-pathway: riboflavin from 2-hydroxy-3-oxobutyl phosphate and 5-amino-6-(D-ribitylamino)uracil
Step 1 of 2: 6,7-dimethyl-8-ribityllumazine synthase (EC 2.5.1.78). Genes: ribH (BJ959_001953, A0A840XNP6)
  (2S)-2-hydroxy-3-oxobutyl phosphate + 5-amino-6-(D-ribitylamino)uracil = 6,7-dimethyl-8-(1-D-ribityl)lumazine + phosphate + 2 H2O + H(+) [RHEA:26152]

Pathway: riboflavin biosynthesis (cofactor biosynthesis) in Microcella frigidaquae.
